Vesicle trafficking > exocytic trafficking > exocytosis regulation > Exocyst-associated SCD complex
Vanilla planifolia, MapMan bin assignment (PLAZA 5.0)

Identifier: 22.5.2.1
Parent bin: Vesicle trafficking > exocytic trafficking > exocytosis regulation
Child terms with annotated genes: Vesicle trafficking > exocytic trafficking > exocytosis regulation > Exocyst-associated SCD complex > component SCD1 (1); Vesicle trafficking > exocytic trafficking > exocytosis regulation > Exocyst-associated SCD complex > component SCD2 (3)

Vesicle trafficking > exocytic trafficking > exocytosis regulation > Exocyst-associated SCD complex > component SCD1 (1):
HPP92_022912

Vesicle trafficking > exocytic trafficking > exocytosis regulation > Exocyst-associated SCD complex > component SCD2 (3):
HPP92_009737, HPP92_011335, HPP92_011741
